Pathway: beta-Lactam resistance - Novilysobacter avium
KEGG pathway lavi01501
Organism: Novilysobacter avium (Prokaryotes > Bacteria > other Gammaproteobacteria > Novilysobacter)
Projected from a reference pathway through KEGG orthologs, so not all of it need apply to this organism.
Class: Human Diseases > Drug resistance: antimicrobial

## Interactions and regulation (reference wiring, genes placed by orthology)
Key: -> activation, -| inhibition, => induced expression, =| repressed expression, --- binding, -+- dissociation, ..> indirect effect, -/- lost interaction, ... state change.
INQ42_11860 [ampC] -| beta-Lactam antibiotics
beta-Lactam antibiotics -| INQ42_03220 [mrcA]; mrdA; INQ42_09965 [ftsI]; the complex of INQ42_03315 [acrB] group (INQ42_03315 [acrB], INQ42_03425 [acrB], INQ42_06185 [acrB], INQ42_06910 [acrB]) + INQ42_03310 [acrA] group (INQ42_03310 [acrA], INQ42_03420 [acrA], INQ42_06180 [acrA], INQ42_06905 [acrA]) + INQ42_02040 [tolC]/INQ42_08545 [tolC]/INQ42_06915 [oprM]
beta-Lactam antibiotics -> INQ42_00835 [ampG] (indirect effect)
INQ42_00835 [ampG] -> nagZ (indirect effect)
bla -| beta-Lactam antibiotics

## Genes
INQ42_00835: MFS transporter [K08218]
nagZ (INQ42_09050): beta-N-acetylhexosaminidase [K01207; EC 3.2.1.52]
INQ42_11860: beta-lactamase family protein [K01467; EC 3.5.2.6]
INQ42_04285: TetR/AcrR family transcriptional regulator [K18130]
INQ42_03310: efflux RND transporter periplasmic adaptor subunit [K03585]
INQ42_03420: efflux RND transporter periplasmic adaptor subunit [K03585]
INQ42_06180: efflux RND transporter periplasmic adaptor subunit [K03585]
INQ42_06905: efflux RND transporter periplasmic adaptor subunit [K03585]
INQ42_03315: efflux RND transporter permease subunit [K18138]
INQ42_03425: efflux RND transporter permease subunit [K18138]
INQ42_06185: efflux RND transporter permease subunit [K18138]
INQ42_06910: efflux RND transporter permease subunit [K18138]
INQ42_06915: efflux transporter outer membrane subunit [K18139]
INQ42_02040: TolC family outer membrane protein [K12340]
INQ42_08545: TolC family protein [K12340]
INQ42_03220: penicillin-binding protein 1A [K05366; EC 2.4.99.28, 3.4.16.4]
mrdA (INQ42_11695): penicillin-binding protein 2 [K05515; EC 3.4.16.4]
INQ42_09965: penicillin-binding protein 2 [K03587; EC 3.4.16.4]
bla (INQ42_03725): subclass B3 metallo-beta-lactamase [K17837; EC 3.5.2.6]
